Pathway: Quorum sensing - Borrelia venezuelensis
KEGG pathway bvw02024
Organism: Borrelia venezuelensis (Prokaryotes > Bacteria > Spirochaetota > Borrelia)
Projected from a reference pathway through KEGG orthologs, so not all of it need apply to this organism.
Class: Cellular Processes > Cellular community - prokaryotes

[Interactions and regulation (reference wiring, genes placed by orthology)]
- bvRMA01_000368 [luxS] is linked to R-THMF (relation type not given).

[Genes]
- bvRMA01_000368: S-ribosylhomocysteine lyase [K07173; EC 4.4.1.21]
- bvRMA01_000135: AMP-binding protein [K01897; EC 6.2.1.3]
- bvRMA01_000593: AMP-binding protein [K01897; EC 6.2.1.3]
- bvRMA01_000324: peptide ABC transporter substrate-binding protein [K15580]
- bvRMA01_000325: peptide ABC transporter substrate-binding protein [K15580]
- bvRMA01_000326: ABC transporter permease [K15581]
- bvRMA01_000327: ABC transporter permease [K15582]
- bvRMA01_000328: ABC transporter ATP-binding protein [K15583]
- bvRMA01_000329: ABC transporter ATP-binding protein [K10823]
- bvRMA01_000756: ABC transporter permease [K02033]
- bvRMA01_000755: ABC transporter permease subunit [K02034]
- yidC (bvRMA01_000438): membrane protein insertase YidC [K03217]
- secE (bvRMA01_000385): preprotein translocase subunit SecE [K03073]
- secG (bvRMA01_000053): preprotein translocase subunit SecG [K03075]
- secY (bvRMA01_000499): preprotein translocase subunit SecY [K03076]
- yajC (bvRMA01_000655): preprotein translocase subunit YajC [K03210]
- secA (bvRMA01_000149): preprotein translocase subunit SecA [K03070; EC 7.4.2.8]
- ftsY (bvRMA01_000074): signal recognition particle-docking protein FtsY [K03110]
- ffh (bvRMA01_000698): signal recognition particle protein [K03106; EC 3.6.5.4]
